Mycobacterium kansasii ATCC 12478
=================================

Carbohydrate-active enzymes of this genome, by CAZy family (locus or protein name [GenBank protein]).
Taxonomy ID: 557599
Lineage: cellular organisms; Bacteria; Bacillati; Actinomycetota; Actinomycetes; Mycobacteriales; Mycobacteriaceae; Mycobacterium; Mycobacterium kansasii
Glycoside Hydrolases (GH) in 39 proteins; GlycosylTransferases (GT) in 60 proteins; Carbohydrate Esterases (CE) in 17 proteins; Auxiliary Activitys (AA) in 1 proteins; Carbohydrate-Binding Modules (CBM) in 8 proteins

GH3 (3): AAFR08_28020 [XCP29186.1]; AAFR08_15955 (fragment) [XCP31960.1]; AAFR08_16330 [XCP27184.1]
GH5 (3): AAFR08_03365 [XCP29804.1]; AAFR08_22075 [XCP28170.1]; AAFR08_23790 [XCP32102.1]
GH13 (5): AAFR08_15470 (TreS) [XCP27033.1]; AAFR08_27030 (TreZ) [XCP29013.1]; AAFR08_27035 (TreY) [XCP29014.1]; AAFR08_06145 [XCP30276.1]; AAFR08_05415 [XCP30155.1]
GH15 (3): AAFR08_19940 [XCP27815.1]; AAFR08_08770 [XCP30726.1]; AAFR08_04970 [XCP30079.1]
GH16 (2): AAFR08_16670 [XCP27245.1]; AAFR08_01165 [XCP29441.1]
GH18 (1): AAFR08_06695 (fragment) [XCP30370.1]
GH29 (1): AAFR08_04460 [XCP29997.1]
GH38 (1): AAFR08_18970 [XCP27643.1]
GH57 (1): AAFR08_22810 [XCP28289.1]
GH65 (2): AAFR08_26350 (OtsB) [XCP28892.1]; AAFR08_19875 [XCP27803.1]
GH76 (1): AAFR08_17165 [XCP27330.1]
GH77 (1): AAFR08_00155 (MalQ) [XCP29262.1]
GH92 (1): AAFR08_18640 [XCP27591.1]
GH183 (1): AAFR08_13020 [XCP31454.1]
GHnc (9): AAFR08_08395 [XCP30659.1]; AAFR08_09360 [XCP30823.1]; AAFR08_05680 [XCP30198.1]; AAFR08_04895 (fragment) [XCP31771.1]; AAFR08_08315 [XCP30647.1]; AAFR08_05295 [XCP30136.1]; AAFR08_14290 [XCP31679.1]; AAFR08_06790 [XCP30387.1]; AAFR08_00725 [XCP29363.1]
GT1 (5): AAFR08_14870 [XCP26931.1]; AAFR08_08265 [XCP30637.1]; AAFR08_23280 [XCP28366.1]; AAFR08_24585 [XCP28588.1]; AAFR08_26895 [XCP28988.1]
GT2 (20): AAFR08_15490 (fragment) [XCP27037.1]; AAFR08_15190 [XCP26980.1]; AAFR08_18265 [XCP27524.1]; AAFR08_13865 [XCP31600.1]; AAFR08_12650 [XCP31390.1]; AAFR08_13775 [XCP31583.1]; AAFR08_26880 [XCP28985.1]; AAFR08_19145 (MftF) [XCP27674.1]; AAFR08_26700 [XCP28955.1]; AAFR08_20705 [XCP27936.1]; AAFR08_19780 [XCP27784.1]; AAFR08_23335 (fragment) [XCP28376.1]; AAFR08_26735 [XCP28962.1]; AAFR08_26745 [XCP28964.1]; AAFR08_12635 (fragment) [XCP31388.1]; AAFR08_12275 [XCP31328.1]; AAFR08_26875 [XCP28984.1]; AAFR08_25115 [XCP28678.1]; AAFR08_26985 [XCP29005.1]; AAFR08_13715 [XCP31573.1]
GT4 (12): AAFR08_25420 [XCP28735.1]; AAFR08_17875 (MshA) [XCP27456.1]; AAFR08_08610 [XCP30698.1]; AAFR08_02795 (PimB) [XCP29703.1]; AAFR08_18360 [XCP27541.1]; AAFR08_12675 [XCP31394.1]; AAFR08_23330 [XCP32096.1]; AAFR08_16250 [XCP27169.1]; AAFR08_22805 [XCP32085.1]; AAFR08_08580 (fragment) [XCP30693.1]; AAFR08_28240 [XCP29221.1]; AAFR08_06860 (GlgA) [XCP30400.1]
GT9 (1): AAFR08_12630 [XCP31387.1]
GT20 (1): AAFR08_11315 [XCP31159.1]
GT26 (1): AAFR08_08540 [XCP30685.1]
GT28 (1): AAFR08_02655 (MurG) [XCP29681.1]
GT35 (2): AAFR08_06140 (GlgP) [XCP30275.1]; AAFR08_28035 (fragment) [XCP32178.1]
GT39 (1): AAFR08_08465 [XCP30671.1]
GT51 (2): AAFR08_12540 (Pona2) [XCP31372.1]; AAFR08_14775 [XCP26918.1]
GT53 (3): AAFR08_13785 (EmbB) [XCP31930.1]; AAFR08_13770 [XCP31582.1]; AAFR08_13780 [XCP31584.1]
GT81 (1): AAFR08_06880 [XCP30404.1]
GT83 (1): AAFR08_27360 [XCP29071.1]
GT85 (1): AAFR08_13765 [XCP31929.1]
GT87 (2): AAFR08_07220 [XCP30462.1]; AAFR08_02760 [XCP29697.1]
GT89 (1): AAFR08_13850 (AftB) [XCP31597.1]
GT119 (2): AAFR08_02660 (FtsW) [XCP29682.1]; AAFR08_14580 [XCP26882.1]
GTnc (1): AAFR08_24945 (AftC) [XCP28650.1]
GTnc+GT4 (1): AAFR08_08560 [XCP30689.1]
CE1 (6): AAFR08_12610 [XCP31384.1]; AAFR08_13845 (Ag85A) [XCP31596.1]; AAFR08_00740 (Ag85B) [XCP29366.1]; AAFR08_08850 [XCP30742.1]; AAFR08_13840 [XCP31595.1]; AAFR08_15485 (Ag85C) [XCP27036.1]
CE4 (1): AAFR08_07890 [XCP30573.1]
CE5 (7): AAFR08_12615 [XCP31385.1]; AAFR08_01285 [XCP29463.1]; AAFR08_01195 [XCP29447.1]; AAFR08_19610 [XCP32022.1]; AAFR08_19605 [XCP27752.1]; AAFR08_27245 [XCP29051.1]; AAFR08_13190 [XCP31485.1]
CE9 (1): AAFR08_20195 (NagA) [XCP27858.1]
CE14 (2): AAFR08_07150 (MshB) [XCP30449.1]; AAFR08_07965 (McA) [XCP30584.1]
AA10+CBM12 (1): AAFR08_07085 [XCP30438.1]
CBM2 (1): AAFR08_01365 [XCP29477.1]
CBM2+GH18 (1): AAFR08_09530 [XCP30856.1]
CBM13 (1): AAFR08_17465 [XCP27383.1]
CBM48+GH13 (3): AAFR08_06150 (GlgB) [XCP30277.1]; AAFR08_27040 (GlgX) [XCP29015.1]; AAFR08_04235 (GlgX) [XCP29958.1]
CBM50 (1): AAFR08_05280 [XCP30133.1]